Organism: Medicago truncatula
Source: MapMan bin assignment (PLAZA 5.0)

Genes assigned to this bin (1):
- Medtr1g054635

MapMan bin: Cell wall organisation > sporopollenin > biosynthesis > fatty acyl-CoA reductase (MS2)
Identifier: 21.8.1.4
Parent bin: Cell wall organisation > sporopollenin > biosynthesis
